7,8-dihydroneopterin triphosphate biosynthesis in Devosia equisanguinis

Class: Cofactor biosynthesis. Proteins placed by automatic annotation (unreviewed entries).

Sub-pathway: 7,8-dihydroneopterin triphosphate from GTP
Step 1 of 1: GTP cyclohydrolase I (EC 3.5.4.16). Genes: folE (DEVEQU_01740, A0A447IAQ0)
  GTP + H2O = 7,8-dihydroneopterin 3'-triphosphate + formate + H(+) [RHEA:17473]
